L-isoleucine biosynthesis in Pseudomonas borbori

Class: Amino-acid biosynthesis. Proteins placed by automatic annotation (unreviewed entries).

Sub-pathway: 2-oxobutanoate from L-threonine
Step 1 of 1: threonine ammonia-lyase (EC 4.3.1.19). Genes: ilvA (SAMN05216190_11778, A0A1I5SUR1)
  L-threonine = 2-oxobutanoate + NH4(+) [RHEA:22108]

Sub-pathway: L-isoleucine from 2-oxobutanoate
Step 1 of 4: acetolactate synthase (EC 2.2.1.6). Genes: SAMN05216190_11985 (A0A1I5TCG0), SAMN05216190_11984 (A0A1I5TCG4)
  2 pyruvate + H(+) = (2S)-2-acetolactate + CO2 [RHEA:25249]
Step 2 of 4: ketol-acid reductoisomerase (NADP(+)) (EC 1.1.1.86); ketol-acid reductoisomerase [NAD(P)(+)] (EC 1.1.1.383). Genes: ilvC (SAMN05216190_11987, A0A1I5TCM2)
  (2R)-2,3-dihydroxy-3-methylbutanoate + NADP(+) = (2S)-2-acetolactate + NADPH + H(+) [RHEA:22068]
  (2R,3R)-2,3-dihydroxy-3-methylpentanoate + NADP(+) = (S)-2-ethyl-2-hydroxy-3-oxobutanoate + NADPH + H(+) [RHEA:13493]
Step 3 of 4: dihydroxy-acid dehydratase (EC 4.2.1.9). Genes: ilvD (SAMN05216190_10466, A0A1I5M3A7)
  (2R)-2,3-dihydroxy-3-methylbutanoate = 3-methyl-2-oxobutanoate + H2O [RHEA:24809]
  (2R,3R)-2,3-dihydroxy-3-methylpentanoate = (S)-3-methyl-2-oxopentanoate + H2O [RHEA:27694]
Step 4 of 4: branched-chain-amino-acid transaminase (EC 2.6.1.42). Genes: ilvE (SAMN05216190_11314, A0A1I5RH07)
  L-valine + 2-oxoglutarate = 3-methyl-2-oxobutanoate + L-glutamate [RHEA:24813]
  L-leucine + 2-oxoglutarate = 4-methyl-2-oxopentanoate + L-glutamate [RHEA:18321]
  L-isoleucine + 2-oxoglutarate = (S)-3-methyl-2-oxopentanoate + L-glutamate [RHEA:24801]
